L-homocysteine biosynthesis in Algibacter luteus

Class: Amino-acid biosynthesis. Proteins placed by automatic annotation (unreviewed entries).

Sub-pathway: L-homocysteine from S-adenosyl-L-homocysteine
Step 1 of 1: adenosylhomocysteinase (EC 3.13.2.1). Genes: ahcY (SAMN05216261_0660, A0A1M6AWM2)
  S-adenosyl-L-homocysteine + H2O = L-homocysteine + adenosine [RHEA:21708]
